Organism: Actinopolyspora mzabensis. Proteins placed by automatic annotation (unreviewed entries).

Other members. Genes: prcB (SAMN04487820_105159, A0A1G8ZV94), pafA (SAMN04487820_105161, A0A1G8ZVB6), pup (SAMN04487820_105158, A0A1G8ZVJ4), prcA (SAMN04487820_105160, A0A1G8ZY49)

Pathway: proteasomal Pup-dependent pathway (protein degradation) in Actinopolyspora mzabensis.
